Clusters of the STRING functional association network
Organism: Rosa chinensis

Mixed, incl. GTPase complex, and Myristoyltransferase activity: A0A2P6P1Q6, A0A2P6PAN7, A0A2P6PJH6, A0A2P6PJJ7, A0A2P6PJK1, A0A2P6PK41, A0A2P6PKA3, A0A2P6PNB1, A0A2P6PP39, A0A2P6PXT2, A0A2P6Q1J4, A0A2P6Q1L3, A0A2P6QKV5, A0A2P6R0Y4, A0A2P6RI68, A0A2P6RKD8, A0A2P6RMW8, A0A2P6RYC8, A0A2P6S434, A0A2P6SJ63, A0A2P6SKH3
GTPase complex, and HAUS augmin-like complex subunit 6 N-terminus: A0A2P6P1Q6, A0A2P6PAN7, A0A2P6PK41, A0A2P6PKA3, A0A2P6PP39, A0A2P6PXT2, A0A2P6Q1J4, A0A2P6RI68, A0A2P6S434, A0A2P6SJ63, A0A2P6SKH3
HAUS augmin-like complex subunit 6 N-terminus, and G protein alpha subunit: A0A2P6PAN7, A0A2P6PK41, A0A2P6PP39, A0A2P6Q1J4, A0A2P6S434
Mixed, incl. G-protein gamma-like domain, and G protein alpha subunit: A0A2P6PJJ7, A0A2P6PJK1, A0A2P6PNB1, A0A2P6Q1L3, A0A2P6R0Y4
HAUS complex: A0A2P6PTV1, A0A2P6QDU9, A0A2P6R5J0, A0A2P6RTI0, A0A2P6S630
Mixed, incl. Post-translational protein targeting to endoplasmic reticulum membrane, and Oligosaccharyltransferase complex: A0A2P6P1H1, A0A2P6P2Z5, A0A2P6P4W6, A0A2P6P9U4, A0A2P6PBP8, A0A2P6PCE2, A0A2P6PCU7, A0A2P6PH49, A0A2P6PI37, A0A2P6PJ66, A0A2P6PKR2, A0A2P6PKS3, A0A2P6PKT1, A0A2P6PNT2, A0A2P6PPA6, A0A2P6PQL2, A0A2P6PQP1, A0A2P6PV70, A0A2P6PYE3, A0A2P6PYX0, A0A2P6Q500, A0A2P6Q511, A0A2P6QDX8, A0A2P6QFM7, A0A2P6QHJ8, A0A2P6QIY6, A0A2P6QN01, A0A2P6QRU7, A0A2P6QSD6, A0A2P6R0F9, A0A2P6R4D2, A0A2P6RA14, A0A2P6RAM2, A0A2P6RDA7, A0A2P6RJQ0, A0A2P6RJQ5, A0A2P6RJT2, A0A2P6RK97, A0A2P6RMB1, A0A2P6RP90, A0A2P6RRY7, A0A2P6RV46, A0A2P6S034, A0A2P6S6G2, A0A2P6S6H2, A0A2P6S6K9, A0A2P6SFM8, A0A2P6SFP3, A0A2P6SJE9, A0A2P6SMK6, A0A2P6SNF3, A0A2P6SNF6
Mixed, incl. Detection of mechanical stimulus, and NFACT, RNA-binding domain: A0A2P6PQZ9, A0A2P6PWF1, A0A2P6PZY8, A0A2P6Q1U6, A0A2P6Q2C0, A0A2P6QVH4, A0A2P6R6D1
Mixed, incl. Translocon complex, and Oligosaccharyltransferase complex: A0A2P6P1H1, A0A2P6P4W6, A0A2P6P9U4, A0A2P6PBP8, A0A2P6PCE2, A0A2P6PH49, A0A2P6PI37, A0A2P6PJ66, A0A2P6PKR2, A0A2P6PKS3, A0A2P6PKT1, A0A2P6PNT2, A0A2P6PPA6, A0A2P6PQL2, A0A2P6PQP1, A0A2P6PV70, A0A2P6PYX0, A0A2P6Q500, A0A2P6Q511, A0A2P6QFM7, A0A2P6QHJ8, A0A2P6QN01, A0A2P6QRU7, A0A2P6QSD6, A0A2P6R0F9, A0A2P6R4D2, A0A2P6RA14, A0A2P6RAM2, A0A2P6RJQ0, A0A2P6RJQ5, A0A2P6RJT2, A0A2P6RK97, A0A2P6RMB1, A0A2P6RP90, A0A2P6RRY7, A0A2P6RV46, A0A2P6S034, A0A2P6S6G2, A0A2P6S6H2, A0A2P6S6K9, A0A2P6SFM8, A0A2P6SJE9, A0A2P6SMK6, A0A2P6SNF3, A0A2P6SNF6
Mixed, incl. FKBP-type peptidyl-prolyl cis-trans isomerase, and Pentapeptide repeat: A0A2P6P1Q7, A0A2P6P854, A0A2P6PCI2, A0A2P6PKC0, A0A2P6PU25, A0A2P6Q047, A0A2P6Q113, A0A2P6Q7K9, A0A2P6Q7V4, A0A2P6QBW9, A0A2P6QLG7, A0A2P6QLG9, A0A2P6QTC7, A0A2P6QTF3, A0A2P6QUB2, A0A2P6R002, A0A2P6R357, A0A2P6RBC1, A0A2P6RGT6, A0A2P6RI62, A0A2P6RIH4, A0A2P6RLK0, A0A2P6RVJ0, A0A2P6RVU5, A0A2P6RW41, A0A2P6RZP5, A0A2P6S3R9, A0A2P6S5B5, A0A2P6SFB3, A0A2P6SG31, A0A2P6SIF1, A0A2P6SKP4, A0A2P6SKR3, A0A2P6SLA0, A0A2P6SP84, A0A2P6SPT9
Mixed, incl. FKBP-type peptidyl-prolyl cis-trans isomerase, and Pentapeptide repeat: A0A2P6P1Q7, A0A2P6P854, A0A2P6PCI2, A0A2P6PKC0, A0A2P6PU25, A0A2P6Q113, A0A2P6Q7K9, A0A2P6QBW9, A0A2P6QLG7, A0A2P6QLG9, A0A2P6QTF3, A0A2P6QUB2, A0A2P6R357, A0A2P6RBC1, A0A2P6RGT6, A0A2P6RI62, A0A2P6RIH4, A0A2P6RVJ0, A0A2P6RVU5, A0A2P6RW41, A0A2P6RZP5, A0A2P6S5B5, A0A2P6SFB3, A0A2P6SG31, A0A2P6SIF1, A0A2P6SKP4, A0A2P6SKR3, A0A2P6SLA0, A0A2P6SP84
Mixed, incl. Translocon complex, and Protein translocase SecE domain superfamily: A0A2P6P4W6, A0A2P6P9U4, A0A2P6PCE2, A0A2P6PH49, A0A2P6PI37, A0A2P6PJ66, A0A2P6PKS3, A0A2P6PKT1, A0A2P6PPA6, A0A2P6PQL2, A0A2P6PQP1, A0A2P6PYX0, A0A2P6Q500, A0A2P6Q511, A0A2P6QFM7, A0A2P6QHJ8, A0A2P6QN01, A0A2P6QRU7, A0A2P6QSD6, A0A2P6R4D2, A0A2P6RJQ0, A0A2P6RJQ5, A0A2P6RK97, A0A2P6RP90, A0A2P6RRY7, A0A2P6RV46, A0A2P6S034, A0A2P6S6G2, A0A2P6S6H2, A0A2P6S6K9, A0A2P6SFM8, A0A2P6SMK6, A0A2P6SNF3, A0A2P6SNF6
FKBP-type peptidyl-prolyl cis-trans isomerase, and NF-X1 type zinc finger: A0A2P6P1Q7, A0A2P6P854, A0A2P6PCI2, A0A2P6PKC0, A0A2P6PU25, A0A2P6Q113, A0A2P6QBW9, A0A2P6QLG7, A0A2P6QLG9, A0A2P6QTF3, A0A2P6QUB2, A0A2P6R357, A0A2P6RBC1, A0A2P6RIH4, A0A2P6RVU5, A0A2P6SFB3, A0A2P6SG31, A0A2P6SIF1, A0A2P6SKP4, A0A2P6SLA0
FKBP-type peptidyl-prolyl cis-trans isomerase, and NF-X1 type zinc finger: A0A2P6P1Q7, A0A2P6PCI2, A0A2P6PKC0, A0A2P6PU25, A0A2P6Q113, A0A2P6QBW9, A0A2P6QLG7, A0A2P6QLG9, A0A2P6QUB2, A0A2P6RVU5, A0A2P6SFB3, A0A2P6SG31, A0A2P6SIF1, A0A2P6SKP4, A0A2P6SLA0
FKBP-type peptidyl-prolyl cis-trans isomerase: A0A2P6PU25, A0A2P6QLG9, A0A2P6QUB2, A0A2P6SFB3, A0A2P6SKP4
Mixed, incl. Oligosaccharyltransferase complex, and Sec61beta family: A0A2P6PCE2, A0A2P6PJ66, A0A2P6PKS3, A0A2P6PKT1, A0A2P6PPA6, A0A2P6PQP1, A0A2P6Q500, A0A2P6QHJ8, A0A2P6QRU7, A0A2P6QSD6, A0A2P6RJQ0, A0A2P6RJQ5, A0A2P6RK97, A0A2P6RP90, A0A2P6S034, A0A2P6S6H2, A0A2P6S6K9, A0A2P6SMK6
NF-X1 type zinc finger, and FKBP-type peptidyl-prolyl cis-trans isomerase: A0A2P6P1Q7, A0A2P6PKC0, A0A2P6QBW9, A0A2P6SIF1, A0A2P6SLA0
Mixed, incl. Oligosaccharyltransferase complex, and Oligosaccharyl transferase activity: A0A2P6PCE2, A0A2P6PJ66, A0A2P6PKS3, A0A2P6PKT1, A0A2P6PPA6, A0A2P6Q500, A0A2P6QHJ8, A0A2P6QSD6, A0A2P6RJQ0, A0A2P6RJQ5, A0A2P6RK97, A0A2P6S6H2, A0A2P6S6K9
Mixed, incl. Pentapeptide repeats (8 copies), and Methyl-CpG-binding domain-containing protein 10/11: A0A2P6Q7K9, A0A2P6RI62, A0A2P6RW41, A0A2P6S5B5, A0A2P6SKR3, A0A2P6SP84
Oligosaccharyltransferase complex, and Oligosaccharyl transferase activity: A0A2P6PKS3, A0A2P6PKT1, A0A2P6PPA6, A0A2P6Q500, A0A2P6QSD6, A0A2P6RJQ0, A0A2P6RJQ5, A0A2P6RK97
Mixed, incl. G protein activity, and Kinesin-like protein KIF15/KIN-12: A0A2P6PW83, A0A2P6Q2D6, A0A2P6QBZ7, A0A2P6QCS4, A0A2P6QVU6, A0A2P6RGV1
Magnesium-dependent protein serine/threonine phosphatase complex, and Serine/threonine-specific protein phosphatase/bis(5-nucleosyl)-tetraphosphatase: A0A2P6P2A9, A0A2P6P3M0, A0A2P6P6L1, A0A2P6PCP0, A0A2P6PFV0, A0A2P6PHC4, A0A2P6PIQ9, A0A2P6PLP0, A0A2P6PSW5, A0A2P6PV46, A0A2P6PYA5, A0A2P6Q179, A0A2P6Q1R8, A0A2P6Q618, A0A2P6QC96, A0A2P6QCU9, A0A2P6QCW5, A0A2P6QEM9, A0A2P6QH80, A0A2P6QLI7, A0A2P6QND3, A0A2P6QQ27, A0A2P6QT75, A0A2P6QY37, A0A2P6QYW0, A0A2P6R0P8, A0A2P6R0Q5, A0A2P6R1F4, A0A2P6R1V5, A0A2P6R1X2, A0A2P6R4A2, A0A2P6R4V0, A0A2P6R5J6, A0A2P6R5J8, A0A2P6R7A1, A0A2P6R849, A0A2P6RB39, A0A2P6RDB7, A0A2P6RDN8, A0A2P6RGW1, A0A2P6RGX2, A0A2P6RGX3, A0A2P6RJ92, A0A2P6RXX5, A0A2P6S210, A0A2P6S617, A0A2P6S7N1, A0A2P6S987, A0A2P6SAP5, A0A2P6SB93, A0A2P6SFE3, A0A2P6SJ44, A0A2P6SNZ5, A0A2P6SPR9
Magnesium-dependent protein serine/threonine phosphatase complex, and Serine/threonine-specific protein phosphatase/bis(5-nucleosyl)-tetraphosphatase: A0A2P6P2A9, A0A2P6P3M0, A0A2P6P6L1, A0A2P6PFV0, A0A2P6PHC4, A0A2P6PIQ9, A0A2P6PLP0, A0A2P6PSW5, A0A2P6PV46, A0A2P6Q179, A0A2P6Q1R8, A0A2P6QC96, A0A2P6QCU9, A0A2P6QCW5, A0A2P6QEM9, A0A2P6QH80, A0A2P6QLI7, A0A2P6QND3, A0A2P6QQ27, A0A2P6QT75, A0A2P6QY37, A0A2P6QYW0, A0A2P6R0P8, A0A2P6R0Q5, A0A2P6R1F4, A0A2P6R1V5, A0A2P6R4A2, A0A2P6R4V0, A0A2P6R5J8, A0A2P6R7A1, A0A2P6R849, A0A2P6RB39, A0A2P6RDB7, A0A2P6RGW1, A0A2P6RGX2, A0A2P6RGX3, A0A2P6RJ92, A0A2P6RXX5, A0A2P6S210, A0A2P6S617, A0A2P6S7N1, A0A2P6S987, A0A2P6SAP5, A0A2P6SB93, A0A2P6SFE3, A0A2P6SJ44, A0A2P6SNZ5, A0A2P6SPR9
CTLA4 inhibitory signaling, and Cyclin A/B1/B2 associated events during G2/M transition: A0A2P6P2A9, A0A2P6P3M0, A0A2P6P6L1, A0A2P6PFV0, A0A2P6PHC4, A0A2P6PSW5, A0A2P6PV46, A0A2P6Q179, A0A2P6Q1R8, A0A2P6QC96, A0A2P6QLI7, A0A2P6QND3, A0A2P6QQ27, A0A2P6QT75, A0A2P6QY37, A0A2P6R0P8, A0A2P6R0Q5, A0A2P6R1F4, A0A2P6R1V5, A0A2P6R4A2, A0A2P6R5J8, A0A2P6R7A1, A0A2P6R849, A0A2P6RB39, A0A2P6RGW1, A0A2P6RGX2, A0A2P6RGX3, A0A2P6RJ92, A0A2P6RXX5, A0A2P6S210, A0A2P6S617, A0A2P6SAP5, A0A2P6SB93, A0A2P6SFE3
Cyclin A/B1/B2 associated events during G2/M transition, and Protein phosphatase 2A, regulatory B subunit, B56: A0A2P6P2A9, A0A2P6P3M0, A0A2P6P6L1, A0A2P6PFV0, A0A2P6PHC4, A0A2P6PSW5, A0A2P6PV46, A0A2P6Q179, A0A2P6Q1R8, A0A2P6QLI7, A0A2P6QND3, A0A2P6QQ27, A0A2P6QT75, A0A2P6QY37, A0A2P6R0P8, A0A2P6R1F4, A0A2P6R1V5, A0A2P6R4A2, A0A2P6R5J8, A0A2P6RB39, A0A2P6RGW1, A0A2P6RGX2, A0A2P6RGX3, A0A2P6RJ92, A0A2P6RXX5, A0A2P6S617, A0A2P6SB93, A0A2P6SFE3
Cyclin A/B1/B2 associated events during G2/M transition: A0A2P6P2A9, A0A2P6P3M0, A0A2P6PFV0, A0A2P6PHC4, A0A2P6PSW5, A0A2P6PV46, A0A2P6Q179, A0A2P6Q1R8, A0A2P6QND3, A0A2P6QQ27, A0A2P6QT75, A0A2P6QY37, A0A2P6R0P8, A0A2P6R1F4, A0A2P6R4A2, A0A2P6RB39, A0A2P6RGW1, A0A2P6RGX2, A0A2P6RGX3, A0A2P6RXX5, A0A2P6SB93, A0A2P6SFE3
Cyclin A/B1/B2 associated events during G2/M transition: A0A2P6P2A9, A0A2P6P3M0, A0A2P6PFV0, A0A2P6PHC4, A0A2P6Q179, A0A2P6Q1R8, A0A2P6QND3, A0A2P6QQ27, A0A2P6QY37, A0A2P6R0P8, A0A2P6R4A2, A0A2P6RGW1, A0A2P6RGX2, A0A2P6RGX3, A0A2P6RXX5, A0A2P6SB93, A0A2P6SFE3
Cyclin A/B1/B2 associated events during G2/M transition: A0A2P6P3M0, A0A2P6PFV0, A0A2P6PHC4, A0A2P6QND3, A0A2P6QQ27, A0A2P6R4A2, A0A2P6SB93, A0A2P6SFE3
RAB11-binding protein RELCH, and Protein phosphatase 2A regulatory subunit PR55, conserved site: A0A2P6P2A9, A0A2P6R0P8, A0A2P6RGX2, A0A2P6RGX3, A0A2P6RXX5
Mixed, incl. Protein phosphatase 4 complex, and Serine/Threonine protein phosphatase PP2A-like: A0A2P6PIQ9, A0A2P6PLP0, A0A2P6QCU9, A0A2P6QCW5, A0A2P6QH80, A0A2P6QYW0, A0A2P6R4V0, A0A2P6RDB7, A0A2P6S987, A0A2P6SNZ5, A0A2P6SPR9
Protein phosphatase 4 complex, and Serine/Threonine protein phosphatase PP2A-like: A0A2P6QCU9, A0A2P6QYW0, A0A2P6RDB7, A0A2P6S987, A0A2P6SNZ5, A0A2P6SPR9
Mixed, incl. Peptidyl-tyrosine dephosphorylation, and Cellular response to UV-B: A0A2P6P1H8, A0A2P6PIV9, A0A2P6PLK4, A0A2P6PLM8, A0A2P6QET3, A0A2P6QKF6, A0A2P6RBK4, A0A2P6RBK9, A0A2P6RJU5, A0A2P6SN14
Mixed, incl. Peptidyl-tyrosine dephosphorylation, and Shewanella-like phosphatase, metallophosphatase domain: A0A2P6P1H8, A0A2P6PIV9, A0A2P6QKF6, A0A2P6RBK4, A0A2P6SN14
Mixed, incl. Serine/threonine protein phosphatase, BSU1, and Regulation of phosphatase activity: A0A2P6PWB7, A0A2P6QP86, A0A2P6QPC5, A0A2P6QPL4, A0A2P6S7J0
Partial AB-hydrolase lipase domain, and CAP160 repeat: A0A2P6P881, A0A2P6PUT7, A0A2P6REW4, A0A2P6RM65, A0A2P6S1R2, A0A2P6S1U7, A0A2P6S1U9, A0A2P6S6B6, A0A2P6S6D9, A0A2P6SN66
Mixed, incl. CAP160 repeat, and Dehydrin: A0A2P6P881, A0A2P6PUT7, A0A2P6RM65, A0A2P6S6B6, A0A2P6SN66
Mixed, incl. Extension to Ser/Thr-type protein kinases, and MAP kinase kinase kinase activity: A0A2P6P1M2, A0A2P6P5S8, A0A2P6PAW3, A0A2P6PAZ0, A0A2P6PGU9, A0A2P6PH41, A0A2P6PHH8, A0A2P6PJ77, A0A2P6PKB2, A0A2P6PRM7, A0A2P6PUM8, A0A2P6PV50, A0A2P6PWZ2, A0A2P6PXV5, A0A2P6Q0G7, A0A2P6Q0J0, A0A2P6Q1I8, A0A2P6Q6K7, A0A2P6QAL1, A0A2P6QBW1, A0A2P6QDK9, A0A2P6QEA6, A0A2P6QK61, A0A2P6QLE5, A0A2P6QMQ7, A0A2P6QR02, A0A2P6QWA4, A0A2P6R4Q4, A0A2P6RAG3, A0A2P6RC74, A0A2P6RIY9, A0A2P6RJR7, A0A2P6RKE3, A0A2P6RKF8, A0A2P6RKL0, A0A2P6RKL9, A0A2P6RRM4, A0A2P6RRM7, A0A2P6RRR9, A0A2P6RXM9, A0A2P6S1P1, A0A2P6S2D1, A0A2P6S6T4, A0A2P6S6V1, A0A2P6SA75, A0A2P6SAA5, A0A2P6SAB6, A0A2P6SGM0, A0A2P6SJS4, A0A2P6SL81, A0A2P6SPZ7
Mixed, incl. Extension to Ser/Thr-type protein kinases, and Site of polarized growth: A0A2P6P1M2, A0A2P6P5S8, A0A2P6PAW3, A0A2P6PAZ0, A0A2P6PGU9, A0A2P6PH41, A0A2P6PHH8, A0A2P6PJ77, A0A2P6PKB2, A0A2P6PV50, A0A2P6Q0G7, A0A2P6Q0J0, A0A2P6Q1I8, A0A2P6Q6K7, A0A2P6QAL1, A0A2P6QBW1, A0A2P6QDK9, A0A2P6QEA6, A0A2P6QLE5, A0A2P6QMQ7, A0A2P6QR02, A0A2P6R4Q4, A0A2P6RAG3, A0A2P6RC74, A0A2P6RJR7, A0A2P6RKE3, A0A2P6RKF8, A0A2P6RKL0, A0A2P6RKL9, A0A2P6RRM4, A0A2P6RRM7, A0A2P6RRR9, A0A2P6S1P1, A0A2P6S2D1, A0A2P6S6T4, A0A2P6S6V1, A0A2P6SA75, A0A2P6SAA5, A0A2P6SAB6, A0A2P6SGM0, A0A2P6SJS4, A0A2P6SL81, A0A2P6SPZ7
Mixed, incl. Extension to Ser/Thr-type protein kinases, and Site of polarized growth: A0A2P6P1M2, A0A2P6P5S8, A0A2P6PAZ0, A0A2P6PH41, A0A2P6PHH8, A0A2P6PV50, A0A2P6Q0G7, A0A2P6Q0J0, A0A2P6Q1I8, A0A2P6Q6K7, A0A2P6QAL1, A0A2P6QBW1, A0A2P6QDK9, A0A2P6QEA6, A0A2P6QLE5, A0A2P6QMQ7, A0A2P6QR02, A0A2P6R4Q4, A0A2P6RAG3, A0A2P6RJR7, A0A2P6RKE3, A0A2P6RKF8, A0A2P6RKL0, A0A2P6RKL9, A0A2P6RRM4, A0A2P6RRM7, A0A2P6RRR9, A0A2P6S1P1, A0A2P6S2D1, A0A2P6S6V1, A0A2P6SJS4
Mixed, incl. Signaling by Hippo, and Protein furry/Tao3/Mor2: A0A2P6PAZ0, A0A2P6PH41, A0A2P6Q0G7, A0A2P6Q0J0, A0A2P6Q1I8, A0A2P6QAL1, A0A2P6QDK9, A0A2P6QEA6, A0A2P6RKE3, A0A2P6RKF8, A0A2P6RKL9, A0A2P6RRM4, A0A2P6RRM7, A0A2P6RRR9
Cell morphogenesis central region, and Extension to Ser/Thr-type protein kinases: A0A2P6Q0G7, A0A2P6QAL1, A0A2P6QEA6, A0A2P6RKE3, A0A2P6RRM4, A0A2P6RRM7
